Cofactor and Prosthetic Group Biosynthesis in Bacillus enclensis SGD 1123
Subsystem of EMBL GEMs Bacillus enclensis SGD 1123, a genome-scale metabolic model of Bacillus enclensis SGD 1123. It holds 96 reactions and 93 genes.
The model file names no subsystems; reactions are grouped by the subsystem or pathway that their identifiers have in BiGG, VMH, KEGG or MetaCyc, so a group may be only a fragment of its pathway.

1. Acyl-carrier protein synthase, EC 2.7.8.7
   Apoprotein + CoA -> Acyl carrier protein + H+ + Adenosine 3',5'-bisphosphate  (cytosol)
   Genes: WP_058300001.1

2. 4-amino-4-deoxychorismate synthase, EC 2.6.1.85
   Chorismate + L-Glutamine -> 4-amino-4-deoxychorismate + L-Glutamate  (cytosol)
   Genes: WP_058300028.1 and WP_058300029.1

3. 4-aminobenzoate synthase, EC 4.1.3.38
   4-amino-4-deoxychorismate -> 4-Aminobenzoate + H+ + Pyruvate  (cytosol)
   Genes: WP_058297845.1 or WP_058300030.1

4. 1-deoxy-D-xylulose 5-phosphate synthase, EC 2.2.1.7
   Glyceraldehyde 3-phosphate + H+ + Pyruvate -> CO2 + 1-deoxy-D-xylulose 5-phosphate  (cytosol)
   Genes: WP_058297714.1

5. 1-deoxy-D-xylulose reductoisomerase, EC 1.1.1.267
   1-deoxy-D-xylulose 5-phosphate + H+ + NADPH -> 2-C-methyl-D-erythritol 4-phosphate + NADP+  (cytosol)
   Genes: WP_032088802.1

6. 2-C-methyl-D-erythritol 4-phosphate cytidylyltransferase, EC 2.7.7.60
   2-C-methyl-D-erythritol 4-phosphate + CTP + H+ -> 4-(cytidine 5'-diphospho)-2-C-methyl-D-erythritol + Diphosphate  (cytosol)
   Genes: WP_032085249.1

7. 4-(cytidine 5'-diphospho)-2-C-methyl-D-erythritol kinase, EC 2.7.1.148
   4-(cytidine 5'-diphospho)-2-C-methyl-D-erythritol + ATP -> 2-phospho-4-(cytidine 5'-diphospho)-2-C-methyl-D-erythritol + ADP + H+  (cytosol)
   Genes: WP_058300019.1

8. 2-C-methyl-D-erythritol 2,4-cyclodiphosphate synthase, EC 4.6.1.12
   2-phospho-4-(cytidine 5'-diphospho)-2-C-methyl-D-erythritol -> 2-C-methyl-D-erythritol 2,4-cyclodiphosphate + CMP  (cytosol)
   Genes: WP_058300081.1

9. 2C-methyl-D-erythritol 2,4 cyclodiphosphate dehydratase
   2-C-methyl-D-erythritol 2,4-cyclodiphosphate + NADH -> 1-hydroxy-2-methyl-2-(E)-butenyl 4-diphosphate + H2O + NAD+  (cytosol)
   Genes: WP_032087634.1

10. 1-hydroxy-2-methyl-2-(E)-butenyl 4-diphosphate reductase (dmpp), EC 1.17.1.2
   H+ + 1-hydroxy-2-methyl-2-(E)-butenyl 4-diphosphate + NADH -> Dimethylallyl diphosphate + H2O + NAD+  (cytosol)
   Genes: WP_032087945.1 or WP_058297805.1

11. Dimethylallyltranstransferase, EC 2.5.1.1
   Dimethylallyl diphosphate + Isopentenyl diphosphate -> Geranyl diphosphate + Diphosphate  (cytosol)
   Genes: WP_082641648.1

12. Geranyltranstransferase, EC 2.5.1.10
   Geranyl diphosphate + Isopentenyl diphosphate -> Farnesyl diphosphate + Diphosphate  (cytosol)
   Genes: WP_082641648.1 or WP_082641766.1

13. Octaprenyl pyrophosphate synthase, EC 2.5.1.90
   Farnesyl diphosphate + 5 Isopentenyl diphosphate -> All-trans-Octaprenyl diphosphate + 5 Diphosphate  (cytosol)

14. 1,4-dihydroxy-2-naphthoate octaprenyltransferase
   1,4-Dihydroxy-2-naphthoate + All-trans-Octaprenyl diphosphate -> 2-Demethylmenaquinone 8 + CO2 + H+ + Diphosphate  (cytosol)

15. Undecaprenyl diphosphate synthase, EC 2.5.1, 2.5.1.31, 2.5.1.
   Farnesyl diphosphate + 8 Isopentenyl diphosphate -> 8 Diphosphate + Undecaprenyl diphosphate  (cytosol)

16. Isopentenyl-diphosphate D-isomerase, EC 5.3.3.2
   Isopentenyl diphosphate <-> Dimethylallyl diphosphate  (cytosol)
   Genes: WP_058297646.1

17. 1-hydroxy-2-methyl-2-(E)-butenyl 4-diphosphate reductase (ipdp), EC 1.17.1.2
   H+ + 1-hydroxy-2-methyl-2-(E)-butenyl 4-diphosphate + NADH -> H2O + Isopentenyl diphosphate + NAD+  (cytosol)
   Genes: WP_032087945.1 or WP_058297805.1

18. Dihydrofolate synthase, EC 6.3.2.17
   ATP + Dihydropteroate + L-Glutamate -> ADP + 7,8-Dihydrofolate + H+ + Phosphate  (cytosol)
   Genes: WP_058297900.1

19. Dihydrofolate reductase, EC 1.5.1.3
   7,8-Dihydrofolate + H+ + NADPH <-> NADP+ + 5,6,7,8-Tetrahydrofolate  (cytosol)
   Genes: WP_058297592.1

20. Glutamyl-tRNA synthetase, EC 6.1.1.24
   ATP + L-Glutamate + TRNA (Glu) -> AMP + L-Glutamyl-tRNA(Glu) + Diphosphate  (cytosol)
   Genes: WP_058300082.1

21. Glutamyl-tRNA reductase, EC 1.2.1.70
   L-Glutamyl-tRNA(Glu) + H+ + NADPH -> L-Glutamate 1-semialdehyde + NADP+ + TRNA (Glu)  (cytosol)
   Genes: WP_032087472.1

22. Glutamate-1-semialdehyde aminotransferase, EC 5.4.3.8
   L-Glutamate 1-semialdehyde <-> 5-Amino-4-oxopentanoate  (cytosol)
   Genes: WP_032086316.1 or WP_058297905.1

23. Porphobilinogen synthase, EC 4.2.1.24
   2 5-Amino-4-oxopentanoate -> H+ + 2 H2O + Porphobilinogen  (cytosol)
   Genes: WP_058297906.1

24. Hydroxymethylbilane synthase, EC 4.3.1.8
   H2O + 4 Porphobilinogen -> Hydroxymethylbilane + 4 Ammonium  (cytosol)
   Genes: WP_058297908.1

25. Uroporphyrinogen-III synthase, EC 4.2.1.75
   Hydroxymethylbilane -> H2O + Uroporphyrinogen III  (cytosol)
   Genes: WP_058297907.1

26. Uroporphyrinogen decarboxylase (uroporphyrinogen III), EC 4.1.1.37
   4 H+ + Uroporphyrinogen III -> 4 CO2 + Coproporphyrinogen III  (cytosol)
   Genes: WP_058298191.1

27. Coproporphyrinogen oxidase (O2 required), EC 1.3.3.3
   Coproporphyrinogen III + 2 H+ + O2 -> 2 CO2 + 2 H2O + Protoporphyrinogen IX  (cytosol)
   Genes: WP_032087590.1 or WP_058298173.1

28. Protoporphyrinogen oxidase (aerobic), EC 1.3.3.4
   1.5 O2 + Protoporphyrinogen IX -> 3 H2O + Protoporphyrin  (cytosol)
   Genes: WP_032089257.1 or WP_058299531.1

29. Ferrochelatase, EC 4.99.1.1
   Fe2+ + Protoporphyrin -> 2 H+ + Protoheme  (cytosol)

30. S-adenosylmethione:2-demthylmenaquinole methyltransferase (menaquinone 8), EC 2.1.1.163
   2-Demethylmenaquinol 8 + S-Adenosyl-L-methionine -> S-Adenosyl-L-homocysteine + H+ + Menaquinol 8  (cytosol)

31. 5-amino-6-(5-phosphoribosylamino)uracil reductase, EC 1.1.1.193
   5-Amino-6-(5'-phosphoribosylamino)uracil + H+ + NADPH -> 5-Amino-6-(5'-phosphoribitylamino)uracil + NADP+  (cytosol)
   Genes: WP_058297566.1

32. Pyrimidine phosphatase, EC 3.1.3.-
   5-Amino-6-(5'-phosphoribitylamino)uracil + H2O -> 4-(1-D-Ribitylamino)-5-aminouracil + Phosphate  (cytosol)

33. Riboflavin synthase, EC 2.5.1.78
   4-(1-D-Ribitylamino)-5-aminouracil + 3,4-dihydroxy-2-butanone 4-phosphate -> 6,7-Dimethyl-8-(1-D-ribityl)lumazine + 2 H2O + Phosphate  (cytosol)
   Genes: WP_058297565.1 or (WP_032088045.1 and WP_058297565.1)

34. Riboflavin synthase, EC 2.5.1.9
   2 6,7-Dimethyl-8-(1-D-ribityl)lumazine -> 4-(1-D-Ribitylamino)-5-aminouracil + Riboflavin  (cytosol)
   Genes: WP_058297565.1 or (WP_032088045.1 and WP_058297565.1)

35. Riboflavin kinase, EC 2.7.1.26
   ATP + Riboflavin -> ADP + FMN + H+  (cytosol)
   Genes: WP_032088790.1 or WP_058297561.1

36. FMN adenylyltransferase, EC 2.7.7.2
   ATP + FMN + H+ -> FAD + Diphosphate  (cytosol)
   Genes: WP_032088790.1 or WP_058297561.1

37. FMN reductase, EC 1.5.1.42
   FMN + H+ + NADH -> Reduced FMN + NAD+  (cytosol)
   Genes: WP_058298898.1

38. Aspartate 1-decarboxylase, EC 4.1.1.15
   L-Aspartate + H+ -> Beta-Alanine + CO2  (cytosol)
   Genes: WP_032087910.1 or WP_058299859.1

39. Pantothenate synthase, EC 6.3.2.1
   Beta-Alanine + ATP + (R)-Pantoate -> AMP + H+ + (R)-Pantothenate + Diphosphate  (cytosol)
   Genes: WP_058297626.1

40. Pantothenate kinase, EC 2.7.1.33
   ATP + (R)-Pantothenate -> D-4'-Phosphopantothenate + ADP + H+  (cytosol)
   Genes: WP_058298484.1 or WP_058300039.1

41. L-aspartate oxidase, EC 1.4.3.16
   L-Aspartate + O2 -> H+ + Hydrogen peroxide + Iminoaspartate  (cytosol)
   Genes: WP_058297880.1

42. Quinolinate synthase, EC 2.5.1.72
   Dihydroxyacetone phosphate + Iminoaspartate -> 2 H2O + Phosphate + Quinolinate  (cytosol)
   Genes: WP_058297878.1

43. Nicotinate-nucleotide diphosphorylase (carboxylating), EC 2.4.2.19
   2 H+ + 5-Phospho-alpha-D-ribose 1-diphosphate + Quinolinate -> CO2 + Nicotinate D-ribonucleotide + Diphosphate  (cytosol)
   Genes: WP_058297879.1

44. Biotin synthase, EC 2.8.1.6
   Dethiobiotin + 2 Sulfur <-> Biotin + Hydrogen sulfide  (cytosol)
   Genes: WP_058297816.1

45. Cyclic pyranopterin monophosphate synthase, EC 4.1.99.18
   GTP + H2O -> Cyclic pyranopterin monophosphate + Diphosphate  (cytosol)
   Genes: WP_058297331.1 and WP_058297334.1

46. Molybdopterin synthase
   Cyclic pyranopterin monophosphate + Cu2+ + 2 MoaD Protein with thiocarboxylate -> 5 H+ + 2 MoaD Protein with carboxylate + Molybdopterin  (cytosol)

47. Molybdopterin synthase sulfurylase
   ATP + H+ + MoaD Protein with carboxylate -> MoaD Protein with bound AMP + Diphosphate  (cytosol)
   Genes: WP_058297859.1

48. MoaD sulfuration (nadh, assumed)
   IscS with bound sulfur + MoaD Protein with bound AMP + NADH -> AMP + IscS sulfur acceptor protein + MoaD Protein with thiocarboxylate + NAD+  (cytosol)

49. ISC Cysteine desulfuration
   L-Cysteine + IscS sulfur acceptor protein -> L-Alanine + IscS with bound sulfur  (cytosol)
   Genes: WP_032087537.1

50. ISC [2Fe-2S] regeneration
   [2Fe-1S] desulfurated iron-sulfur cluster + IscS with bound sulfur + IscU scaffold protein -> 4 H+ + IscS sulfur acceptor protein + IscU with bound [2Fe-2S] cluster  (cytosol)
   Genes: (WP_032086472.1 and WP_032087537.1) or (WP_032086499.1 and WP_032087537.1)

51. ISC [2Fe-2S] Synthesis II
   FADH2 + 2 Fe2+ + 2 IscS with bound sulfur + IscU with bound [2Fe-2S] cluster -> FAD + 6 H+ + 2 IscS sulfur acceptor protein + IscU with two bound [2Fe-2S] clusters  (cytosol)
   Genes: WP_032086472.1 and WP_032087537.1

52. ISC [4Fe-4S] Reduction
   FADH2 + 2 H+ + IscU with two bound [2Fe-2S] clusters -> FAD + IscU with bound [4Fe-4S] cluster  (cytosol)
   Genes: WP_032086499.1 or (WP_032086472.1 and WP_032087537.1)

53. ISC [4Fe-4S] Transfer
   4 H+ + IscU with bound [4Fe-4S] cluster -> [4Fe-4S] iron-sulfur cluster + IscU scaffold protein  (cytosol)
   Genes: WP_032086472.1 and WP_032087537.1

54. Lipoate synthase
   [4Fe-4S] iron-sulfur cluster + 2 S-Adenosyl-L-methionine + H+ + NAD+ + Octanoate (protein bound) -> [2Fe-2S] iron-sulfur cluster + 2 5'-Deoxyadenosine + 2 Fe2+ + Lipoate (protein bound) + 2 L-Methionine + NADH  (cytosol)
   Genes: WP_058299683.1

55. Biotin synthase
   [2Fe-2S] iron-sulfur cluster + S-Adenosyl-L-methionine + Dethiobiotin -> [2Fe-1S] desulfurated iron-sulfur cluster + Biotin + 5'-Deoxyadenosine + H+ + L-Methionine  (cytosol)

56. 5'-deoxyadenosine nuclosidase
   5'-Deoxyadenosine + H2O -> 5'-deoxyribose + Adenine  (cytosol)

57. Molybdopterin adenylyltransferase, EC 2.7.7.75
   ATP + H+ + Molybdopterin -> Adenylated molybdopterin + Diphosphate  (cytosol)
   Genes: WP_082641604.1

58. Bis-molybdenum cofactor synthase
   Molybdenum cofactor + Adenylated molybdopterin -> AMP + Bis-molybdenum cofactor + Cu2+  (cytosol)
   Genes: WP_058297339.1

59. Bis-molybdopterin guanine dinucleotide synthase (single GDP)
   Bis-molybdenum cofactor + GTP + H+ -> Bis-molybdopterin mono-guanine dinucleotide + Diphosphate  (cytosol)
   Genes: WP_082641602.1

60. Bis-molybdopterin guanine dinucleotide synthase
   Bis-molybdopterin mono-guanine dinucleotide + GTP + H+ -> Bis-molybdopterin guanine dinucleotide + Diphosphate  (cytosol)
   Genes: WP_082641602.1

61. Molybdenum cofactor synthase
   2 H+ + Molybdate + Adenylated molybdopterin -> AMP + Cu2+ + H2O + Molybdenum cofactor  (cytosol)
   Genes: WP_058297339.1

62. 3,4-Dihydroxy-2-butanone-4-phosphate synthase, EC 4.1.99.12
   D-Ribulose 5-phosphate -> 3,4-dihydroxy-2-butanone 4-phosphate + Formate + H+  (cytosol)
   Genes: WP_032088046.1

63. GTP cyclohydrolase I, EC 3.5.4.16
   GTP + H2O -> 2-Amino-4-hydroxy-6-(erythro-1,2,3-trihydroxypropyl)dihydropteridine triphosphate + Formate + H+  (cytosol)
   Genes: WP_032085601.1 or WP_058297643.1

64. Dihydroneopterin triphosphate pyrophosphatase, EC 3.6.1.67
   2-Amino-4-hydroxy-6-(erythro-1,2,3-trihydroxypropyl)dihydropteridine triphosphate + H2O -> Dihydroneopterin monophosphate + H+ + Diphosphate  (cytosol)
   Genes: WP_058297372.1 or WP_058297409.1 or WP_058297659.1 or WP_058299650.1

65. Dihydroneopterin monophosphate dephosphorylase, EC 3.6.1.-
   Dihydroneopterin monophosphate + H2O -> Dihydroneopterin + Phosphate  (cytosol)
   Genes: WP_058297237.1 or WP_058297474.1 or WP_058297659.1 or WP_058299650.1

66. GTP diphosphokinase, EC 2.7.6.5
   ATP + GTP -> AMP + Guanosine 3'-diphosphate 5'-triphosphate + H+  (cytosol)
   Genes: WP_032089136.1 or WP_058297864.1

67. Guanosine 3'-diphosphate 5'-triphosphate 3'-diphosphatase, EC 3.1.7.2
   Guanosine 3'-diphosphate 5'-triphosphate + H2O -> GTP + Diphosphate  (cytosol)

68. Hydroxyethylthiazole kinase, EC 2.7.1.50
   4-Methyl-5-(2-hydroxyethyl)-thiazole + ATP -> 4-Methyl-5-(2-phosphoethyl)-thiazole + ADP + H+  (cytosol)
   Genes: WP_058298657.1

69. Thiamine-phosphate diphosphorylase, EC 2.5.1.3
   2-Methyl-4-amino-5-hydroxymethylpyrimidine diphosphate + 4-Methyl-5-(2-phosphoethyl)-thiazole + H+ -> Diphosphate + Thiamin monophosphate  (cytosol)
   Genes: WP_058298632.1 or WP_058298655.1

70. Thiamine-phosphate kinase, EC 2.7.4.16
   ATP + Thiamin monophosphate -> ADP + Thiamine diphosphate  (cytosol)

71. Thiamin pyrophosphatase, EC 3.6.1.15
   H2O + Thiamine diphosphate -> H+ + Phosphate + Thiamin monophosphate  (cytosol)
   Genes: WP_058299698.1

72. Hydroxymethylpyrimidine kinase (ATP), EC 2.7.1.49
   4-Amino-5-hydroxymethyl-2-methylpyrimidine + ATP -> 4-Amino-2-methyl-5-phosphomethylpyrimidine + ADP + H+  (cytosol)
   Genes: WP_032086990.1 or WP_058298656.1

73. Phosphomethylpyrimidine kinase, EC 2.7.4.7
   4-Amino-2-methyl-5-phosphomethylpyrimidine + ATP -> 2-Methyl-4-amino-5-hydroxymethylpyrimidine diphosphate + ADP  (cytosol)
   Genes: WP_032086990.1 or WP_058298656.1

74. 2-Methyl-4-amino-5-hydroxymethylpyrimidine diphosphatase
   2-Methyl-4-amino-5-hydroxymethylpyrimidine diphosphate + H2O -> 4-Amino-2-methyl-5-phosphomethylpyrimidine + H+ + Phosphate  (cytosol)
   Genes: WP_032087002.1 or WP_058299698.1

75. Isochorismate synthase, EC 5.4.4.2
   Chorismate <-> Isochorismate  (cytosol)
   Genes: WP_058298109.1

76. 3-methyl-2-oxobutanoate hydroxymethyltransferase, EC 2.1.2.11
   3-Methyl-2-oxobutanoate + H2O + 5,10-Methylenetetrahydrofolate -> 2-Dehydropantoate + 5,6,7,8-Tetrahydrofolate  (cytosol)
   Genes: WP_058297627.1

77. 2-dehydropantoate 2-reductase, EC 1.1.1.169
   2-Dehydropantoate + H+ + NADPH -> NADP+ + (R)-Pantoate  (cytosol)
   Genes: WP_058298359.1

78. NAD diphosphatase, EC 3.6.1.9
   H2O + NAD+ -> AMP + 2 H+ + NMN  (cytosol)
   Genes: WP_058299111.1

79. Nicotinamide-nucleotide adenylyltransferase, EC 2.7.7.18
   ATP + H+ + NMN -> NAD+ + Diphosphate  (cytosol)
   Genes: WP_058297830.1

80. NAD kinase, EC 2.7.1.23
   ATP + NAD+ -> ADP + H+ + NADP+  (cytosol)
   Genes: WP_032089135.1

81. NAD synthase (nh3), EC 6.3.1.5
   ATP + Deamino-NAD+ + Ammonium -> AMP + H+ + NAD+ + Diphosphate  (cytosol)
   Genes: WP_058300070.1

82. Nicotinamidase, EC 3.5.1.19
   H2O + Nicotinamide -> Nicotinate + Ammonium  (cytosol)
   Genes: WP_032087399.1 or WP_058299906.1

83. Octanoate non-lipoylated apo domain ligase
   ATP + H+ + Octanoate (n-C8:0) -> AMP + Octanoate (protein bound) + Diphosphate  (cytosol)
   Genes: WP_058298196.1

84. Phosphopantothenoylcysteine decarboxylase, EC 4.1.1.36
   N-((R)-4-Phosphopantothenoyl)-L-cysteine + H+ -> CO2 + Pantetheine 4'-phosphate  (cytosol)
   Genes: WP_058298733.1

85. Pantetheine-phosphate adenylyltransferase, EC 2.7.7.3
   ATP + H+ + Pantetheine 4'-phosphate -> Dephospho-CoA + Diphosphate  (cytosol)
   Genes: WP_032088953.1

86. Dephospho-CoA kinase, EC 2.7.1.24
   ATP + Dephospho-CoA -> ADP + CoA + H+  (cytosol)
   Genes: WP_058297946.1 or WP_058299903.1

87. O-succinylbenzoate-CoA synthase, EC 4.2.1.113
   2-Succinyl-6-hydroxy-2,4-cyclohexadiene-1-carboxylate -> H2O + O-Succinylbenzoate  (cytosol)
   Genes: WP_058298022.1

88. O-succinylbenzoate-CoA ligase, EC 6.2.1.26
   ATP + CoA + O-Succinylbenzoate -> AMP + Diphosphate + O-Succinylbenzoyl-CoA  (cytosol)
   Genes: WP_058298023.1

89. 1,4-dihydroxy-2-napthoyl-CoA synthase
   H+ + O-Succinylbenzoyl-CoA -> 1,4-dihydroxy-2-napthoyl-CoA + H2O  (cytosol)

90. 1,4-dihydroxy-2-napthoyl-CoA thioesterase
   1,4-dihydroxy-2-napthoyl-CoA + H2O -> CoA + 1,4-Dihydroxy-2-naphthoate + H+  (cytosol)
   Genes: WP_032088512.1

91. Hypothetical enyme, EC 3.1.3.74
   H2O + Pyridoxamine 5'-phosphate -> Phosphate + Pyridoxamine  (cytosol)
   Genes: WP_058299686.1

92. Pyridoxamine kinase, EC 2.7.1.35
   ATP + Pyridoxamine -> ADP + H+ + Pyridoxamine 5'-phosphate  (cytosol)

93. Pyridoxine 5-phosphate phosphatase, EC 3.1.3.74
   H2O + Pyridoxine 5'-phosphate -> Phosphate + Pyridoxine  (cytosol)
   Genes: WP_058298235.1 or WP_058299686.1

94. Pyridoxine kinase, EC 2.7.1.35
   ATP + Pyridoxine -> ADP + H+ + Pyridoxine 5'-phosphate  (cytosol)

95. Pyridoxal kinase, EC 2.7.1.35
   ATP + Pyridoxal -> ADP + H+ + Pyridoxal 5'-phosphate  (cytosol)

96. Pyridoxal 5-phosphate phosphatase, EC 3.1.3.74
   H2O + Pyridoxal 5'-phosphate -> Phosphate + Pyridoxal  (cytosol)
   Genes: WP_032087002.1 or WP_058296994.1 or WP_058298235.1 or WP_058299686.1

Genes: WP_032087002.1, WP_058299698.1, WP_058300001.1, WP_058297845.1, WP_058300030.1, WP_058300028.1, WP_058300029.1, WP_058297566.1, WP_032087910.1, WP_058299859.1, WP_058297880.1, WP_058297339.1, WP_082641602.1, WP_058297816.1, WP_058300019.1, WP_058297331.1, WP_058297334.1, WP_032087590.1, WP_058298173.1, WP_032088046.1, WP_058297592.1, WP_058297900.1, WP_032088512.1, WP_082641648.1, WP_032087945.1, WP_058297805.1, WP_058297237.1, WP_058297474.1, WP_058297659.1, WP_058299650.1, WP_058297372.1, WP_058297409.1, WP_058297946.1, WP_058299903.1, WP_058298359.1, WP_032088802.1, WP_058297714.1, WP_032088790.1, WP_058297561.1, WP_058298898.1, WP_032086316.1, WP_058297905.1, WP_032087472.1, WP_058300082.1, WP_082641766.1, WP_032085601.1, WP_058297643.1, WP_032089136.1, WP_058297864.1, WP_058298657.1, WP_058297908.1, WP_032086990.1, WP_058298656.1, WP_058299686.1, WP_032086472.1, WP_032087537.1, WP_032086499.1, WP_058298109.1, WP_058297646.1, WP_058299683.1, WP_032087634.1, WP_058300081.1, WP_032085249.1, WP_058297627.1, WP_082641604.1, WP_058297859.1, WP_058299111.1, WP_032089135.1, WP_058300070.1, WP_058297830.1, WP_032087399.1, WP_058299906.1, WP_058297879.1, WP_058298196.1, WP_058297626.1, WP_058298235.1, WP_058298484.1, WP_058300039.1, WP_058297906.1, WP_058298733.1, WP_032089257.1, WP_058299531.1, WP_032088953.1, WP_058296994.1, WP_058297878.1, WP_058297565.1, WP_032088045.1, WP_058298023.1, WP_058298022.1, WP_058298632.1, WP_058298655.1, WP_058297907.1, WP_058298191.1